A KEGG organism pathway
Organism: Dialister pneumosintes (Prokaryotes > Bacteria > other Bacillota > Dialister)
The steps and any description are KEGG's general ones. This genome's genes are matched to them by orthology.

Reaction sequence 1 (genes listed for only part of it)
Step 1: Oxaloacetate => Phosphoenolpyruvate. Reaction R00431 or R00726 or R00341. No gene is listed for this step.
Step 2: Phosphoenolpyruvate <=> 2-Phospho-D-glycerate. 2-Phospho-D-glycerate <=> Phosphoenolpyruvate + H2O (R00658, EC 4.2.1.11). Catalysed by enolase 1/2/3: BCB69_02830.
Step 3: 2-Phospho-D-glycerate <=> 3-Phospho-D-glycerate (R01518, EC 5.4.2.11). Catalysed by 2,3-bisphosphoglycerate-dependent phosphoglycerate mutase: gpmA (BCB69_04050).
Step 4: 3-Phospho-D-glycerate <=> 3-Phospho-D-glyceroyl phosphate. Reaction R01512. No gene is listed for this step.
Step 5: 3-Phospho-D-glyceroyl phosphate <=> D-Glyceraldehyde 3-phosphate. D-Glyceraldehyde 3-phosphate + Orthophosphate + NAD+ <=> 3-Phospho-D-glyceroyl phosphate + NADH + H+ (R01061, EC 1.2.1.12). Catalysed by glyceraldehyde 3-phosphate dehydrogenase (phosphorylating): BCB69_02845.
Step 6: D-Glyceraldehyde 3-phosphate <=> Glycerone phosphate (R01015, EC 5.3.1.1). Catalysed by triosephosphate isomerase (TIM): BCB69_02835.
Step 7: Glycerone phosphate + D-Glyceraldehyde 3-phosphate <=> D-Fructose 1,6-bisphosphate. D-Fructose 1,6-bisphosphate <=> Glycerone phosphate + D-Glyceraldehyde 3-phosphate (R01068, EC 4.1.2.13). Catalysed by fructose-bisphosphate aldolase, class II: BCB69_03185.
Step 8: D-Fructose 1,6-bisphosphate => D-Fructose 6-phosphate. D-Fructose 1,6-bisphosphate + H2O <=> D-Fructose 6-phosphate + Orthophosphate (R00762, EC 3.1.3.11). Catalysed by fructose-1,6-bisphosphatase II: BCB69_02895.

Further reactions
  D-Fructose 6-phosphate => D-Fructose 1,6-bisphosphate. ATP + D-Fructose 6-phosphate <=> ADP + D-Fructose 1,6-bisphosphate (R00756, EC 2.7.1.11). Catalysed by 6-phosphofructokinase 1: BCB69_00160.
  Pyruvate <=> Acetyl-CoA. 2 Reduced ferredoxin + Acetyl-CoA + CO2 + 2 H+ <=> 2 Oxidized ferredoxin + Pyruvate + CoA (R01196, EC 1.2.7.1). Catalysed by pyruvate-ferredoxin/flavodoxin oxidoreductase: BCB69_00600.
  Pyruvate <=> Phosphoenolpyruvate. ATP + Pyruvate + H2O <=> AMP + Phosphoenolpyruvate + Orthophosphate (R00199, EC 2.7.9.2). Catalysed by pyruvate, water dikinase: BCB69_05280.
  Acetaldehyde <=> Acetate. Acetaldehyde + NAD+ + H2O <=> Acetate + NADH + H+ (R00710, EC 1.2.1.3). Catalysed by aldehyde dehydrogenase (NAD+): BCB69_00320.
  (S)-Lactate <=> Pyruvate. (S)-Lactate + NAD+ <=> Pyruvate + NADH + H+ (R00703, EC 1.1.1.27). Catalysed by L-lactate dehydrogenase: BCB69_03690.

This pathway is Glycolysis / Gluconeogenesis - Dialister pneumosintes.
KEGG pathway dpn00010
Class: Metabolism > Carbohydrate metabolism

Modules complete in this genome
  Pyruvate oxidation, pyruvate => acetyl-CoA (M00307)
